# Valine, leucine and isoleucine degradation - Tenacibaculum polynesiense
KEGG pathway tpoy00280
Organism: Tenacibaculum polynesiense (Prokaryotes > Bacteria > Bacteroidota > Tenacibaculum)
Projected from a reference pathway through KEGG orthologs, so not all of it need apply to this organism.
Only part of this genome's gene assignments is listed here.
Class: Metabolism > Amino acid metabolism

## Reactions
* 4-Methyl-2-oxopentanoate + Thiamin diphosphate => 3-Methyl-1-hydroxybutyl-ThPP. 4-Methyl-2-oxopentanoate + Thiamin diphosphate <=> 3-Methyl-1-hydroxybutyl-ThPP + CO2 (R07601, EC 1.2.4.4). Catalysed by 2-oxoisovalerate dehydrogenase E1 component: T19A14A_1768.
* 3-Methyl-1-hydroxybutyl-ThPP + Enzyme N6-(lipoyl)lysine <=> [Dihydrolipoyllysine-residue (2-methylpropanoyl)transferase] S-(3-methylbutanoyl)dihydrolipoyllysine + Thiamin diphosphate (R07602, EC 1.2.4.4). Catalysed by 2-oxoisovalerate dehydrogenase E1 component: T19A14A_1768.
* Enzyme N6-(dihydrolipoyl)lysine => Enzyme N6-(lipoyl)lysine. Enzyme N6-(dihydrolipoyl)lysine + NAD+ <=> Enzyme N6-(lipoyl)lysine + NADH + H+ (R07618, EC 1.8.1.4). Catalysed by dihydrolipoyl dehydrogenase: lpdA (T19A14A_2632), odhL (T19A14A_3154).
* 3-Methylcrotonyl-CoA => 3-Methylglutaconyl-CoA. ATP + 3-Methylcrotonyl-CoA + HCO3- <=> ADP + Orthophosphate + 3-Methylglutaconyl-CoA (R04138, EC 6.4.1.4). Catalysed by 3-methylcrotonyl-CoA carboxylase beta subunit: accD (T19A14A_1328).
* Propanoyl-CoA => (S)-Methylmalonyl-CoA. ATP + Propanoyl-CoA + HCO3- <=> ADP + Orthophosphate + (S)-Methylmalonyl-CoA (R01859, EC 6.4.1.3). Catalysed by propionyl-CoA carboxylase beta subunit: pccB (T19A14A_3490).
* L-Leucine <=> 4-Methyl-2-oxopentanoate. L-Leucine + H2O + NAD+ <=> 4-Methyl-2-oxopentanoate + Ammonia + NADH + H+ (R01088, EC 1.4.1.9). Catalysed by leucine dehydrogenase: ldh (T19A14A_1164).
* 3-Methyl-2-oxobutanoic acid + Thiamin diphosphate => 2-Methyl-1-hydroxypropyl-ThPP. 3-Methyl-2-oxobutanoic acid + Thiamin diphosphate <=> 2-Methyl-1-hydroxypropyl-ThPP + CO2 (R07599, EC 1.2.4.4). Catalysed by 2-oxoisovalerate dehydrogenase E1 component: T19A14A_1768.
* 2-Methyl-1-hydroxypropyl-ThPP + Enzyme N6-(lipoyl)lysine <=> [Dihydrolipoyllysine-residue (2-methylpropanoyl)transferase] S-(2-methylpropanoyl)dihydrolipoyllysine + Thiamin diphosphate (R07600, EC 1.2.4.4). Catalysed by 2-oxoisovalerate dehydrogenase E1 component: T19A14A_1768.
* (S)-3-Methyl-2-oxopentanoic acid + Thiamin diphosphate => 2-Methyl-1-hydroxybutyl-ThPP. (S)-3-Methyl-2-oxopentanoic acid + Thiamin diphosphate <=> 2-Methyl-1-hydroxybutyl-ThPP + CO2 (R07603, EC 1.2.4.4). Catalysed by 2-oxoisovalerate dehydrogenase E1 component: T19A14A_1768.
* Enzyme N6-(lipoyl)lysine + 2-Methyl-1-hydroxybutyl-ThPP => [Dihydrolipoyllysine-residue (2-methylpropanoyl)transferase] S-(2-methylbutanoyl)dihydrolipoyllysine + Thiamin diphosphate. 2-Methyl-1-hydroxybutyl-ThPP + Enzyme N6-(lipoyl)lysine <=> [Dihydrolipoyllysine-residue (2-methylpropanoyl)transferase] S-(2-methylbutanoyl)dihydrolipoyllysine + Thiamin diphosphate (R07604, EC 1.2.4.4). Catalysed by 2-oxoisovalerate dehydrogenase E1 component: T19A14A_1768.
* 2-Methylbut-2-enoyl-CoA => (2S,3S)-3-Hydroxy-2-methylbutanoyl-CoA. (2S,3S)-3-Hydroxy-2-methylbutanoyl-CoA <=> 2-Methylbut-2-enoyl-CoA + H2O (R04204, EC 4.2.1.17). Catalysed by enoyl-CoA hydratase: echA (T19A14A_2127).
* 2-Methylacetoacetyl-CoA => Propanoyl-CoA + Acetyl-CoA. Propanoyl-CoA + Acetyl-CoA <=> CoA + 2-Methylacetoacetyl-CoA (R00927, EC 2.3.1.16). Catalysed by acetyl-CoA acyltransferase: fadA (T19A14A_2995).
* Acetyl-CoA <=> Acetoacetyl-CoA. 2 Acetyl-CoA <=> CoA + Acetoacetyl-CoA (R00238, EC 2.3.1.16, 2.3.1.9). Catalysed by acetyl-CoA C-acetyltransferase: phaA (T19A14A_2493); acetyl-CoA acyltransferase: fadA.
* 2-Methylprop-2-enoyl-CoA => (S)-3-Hydroxyisobutyryl-CoA. 2-Methylprop-2-enoyl-CoA + H2O <=> (S)-3-Hydroxyisobutyryl-CoA (R04224, EC 4.2.1.17). Catalysed by enoyl-CoA hydratase: echA.
* (S)-Methylmalonate semialdehyde => Methylmalonate. (S)-Methylmalonate semialdehyde + NAD+ + H2O <=> Methylmalonate + NADH + H+ (R03869, EC 1.2.1.3). Catalysed by aldehyde dehydrogenase (NAD+): aldH (T19A14A_3319).
* 3-Methylcrotonyl-CoA <=> 3-Hydroxyisovaleryl-CoA. 3-Hydroxyisovaleryl-CoA <=> 3-Methylcrotonyl-CoA + H2O (R04137, EC 4.2.1.17). Catalysed by enoyl-CoA hydratase: echA.
* Acetoacetate <=> Acetoacetyl-CoA. Succinyl-CoA + Acetoacetate <=> Succinate + Acetoacetyl-CoA (R00410, EC 2.8.3.5). Catalysed by 3-oxoacid CoA-transferase subunit A: atoD (T19A14A_0245); 3-oxoacid CoA-transferase subunit B: atoA (T19A14A_0244).
* L-Valine <=> 3-Methyl-2-oxobutanoic acid. L-Valine + H2O + NAD+ <=> 3-Methyl-2-oxobutanoic acid + Ammonia + NADH + H+ (R01434, EC 1.4.1.9). Catalysed by leucine dehydrogenase: ldh.
